Organism: Amycolatopsis dendrobii. Proteins placed by automatic annotation (unreviewed entries).

Sub-pathway: 7,8-dihydroneopterin triphosphate from GTP
Step 1 of 1: GTP cyclohydrolase I (EC 3.5.4.16). Genes: folE (H4281_10790, A0A7W3VV52), folE (H4281_38615, A0A7W3W5F1)
  GTP + H2O = 7,8-dihydroneopterin 3'-triphosphate + formate + H(+) [RHEA:17473]

Pathway: 7,8-dihydroneopterin triphosphate biosynthesis (cofactor biosynthesis) in Amycolatopsis dendrobii.
